Pathway: Glycosaminoglycan biosynthesis - keratan sulfate - Syngnathoides biaculeatus (alligator pipefish)
KEGG pathway sbia00533
Organism: Syngnathoides biaculeatus (alligator pipefish) (Eukaryotes > Animals > Fishes > other Teleostei)
The steps and any description are KEGG's general ones. This genome's genes are matched to them by orthology.
Class: Metabolism > Glycan biosynthesis and metabolism

[Genes]
fut8b (133496758): glycoprotein 6-alpha-L-fucosyltransferase [K00717; EC 2.4.1.68]
si:dkey-175m17.6 (133491222): N-acetyllactosaminide beta-1,3-N-acetylglucosaminyltransferase [K00741; EC 2.4.1.149]
b3gnt2a (133506648): N-acetyllactosaminide beta-1,3-N-acetylglucosaminyltransferase [K00741; EC 2.4.1.149]
133508871: N-acetyllactosaminide beta-1,3-N-acetylglucosaminyltransferase [K00741; EC 2.4.1.149]
b3gnt2b (133510052): N-acetyllactosaminide beta-1,3-N-acetylglucosaminyltransferase [K00741; EC 2.4.1.149]
133498469: beta-galactoside alpha-2,3-sialyltransferase (sialyltransferase 4A) [K00780; EC 2.4.3.2, 2.4.3.4]
st3gal3b (133510511): N-acetyllactosaminide alpha-2,3-sialyltransferase (sialyltransferase 6) [K00781; EC 2.4.3.6]
chst1 (133497950): keratan sulfate 6-sulfotransferase 1 [K01022; EC 2.8.2.21]
si:ch73-62b13.1 (133502385): keratan sulfate 6-sulfotransferase 1 [K01022; EC 2.8.2.21]
st3gal2 (133502031): beta-galactoside alpha-2,3-sialyltransferase (sialyltransferase 4B) [K03368; EC 2.4.3.2, 2.4.3.4]
chst2b (133492903): carbohydrate 6-sulfotransferase 2 [K04745; EC 2.8.2.-]
133493033: beta-1,4-galactosyltransferase 1-like [K07966; EC 2.4.1.22, 2.4.1.90, 2.4.1.38, 2.4.1.-]
b4galt1l (133508416): beta-1,4-galactosyltransferase 1 [K07966; EC 2.4.1.22, 2.4.1.90, 2.4.1.38, 2.4.1.-]
b4galt2 (133511168): beta-1,4-galactosyltransferase 2 [K07967; EC 2.4.1.22, 2.4.1.90, 2.4.1.38, 2.4.1.-]
b4galt3 (133496638): beta-1,4-galactosyltransferase 3 [K07968; EC 2.4.1.90, 2.4.1.38, 2.4.1.-]
si:dkey-199f5.8 (133500951): beta-1,4-galactosyltransferase 3 [K07968; EC 2.4.1.90, 2.4.1.38, 2.4.1.-]
133509909: beta-1,4-galactosyltransferase 3 [K07968; EC 2.4.1.90, 2.4.1.38, 2.4.1.-]
133491369: beta-1,4-galactosyltransferase 4-like [K07969; EC 2.4.1.90, 2.4.1.275, 2.4.1.-]
b3gnt7l (133495333): beta-1,3-N-acetylglucosaminyltransferase 7 [K09664; EC 2.4.1.-]
b3gnt7 (133503376): beta-1,3-N-acetylglucosaminyltransferase 7 [K09664; EC 2.4.1.-]
chst6 (133501701): carbohydrate 6-sulfotransferase 6 [K09671; EC 2.8.2.-]
